# CHRNA7
Organism: Homo sapiens
Evidence: text mining, prediction, high-throughput screens or automatic expansion of pathway diagrams; not curated as such by hand
Identifier: P36544
Protein name: Neuronal acetylcholine receptor subunit alpha-7

Text-mined or predicted regulation:
1. HR (Lysine-specific demethylase hairless) induces transcription of CHRNA7 [ExTRI; PMID 21979958]
2. MYC (Myc proto-oncogene protein) induces transcription of CHRNA7 [ExTRI; PMID 14525975]
3. NFKB1 complex induces transcription of CHRNA7 [ExTRI; PMID 20926142]
4. NFKB1+NFKB2 complex induces transcription of CHRNA7 [ExTRI; PMID 20926142]
5. NFKB1+REL complex induces transcription of CHRNA7 [ExTRI; PMID 20926142]
6. NFKB1+RELA complex induces transcription of CHRNA7 [ExTRI; PMID 20926142]
7. NFKB1+RELB complex induces transcription of CHRNA7 [ExTRI; PMID 20926142]
8. NFKB2 complex induces transcription of CHRNA7 [ExTRI; PMID 20926142]
9. NFKB2+REL complex induces transcription of CHRNA7 [ExTRI; PMID 20926142]
10. NFKB2+RELA complex induces transcription of CHRNA7 [ExTRI; PMID 20926142]
11. NFKB2+RELB complex induces transcription of CHRNA7 [ExTRI; PMID 20926142]
12. NKX2-1 (Homeobox protein Nkx-2.1) induces transcription of CHRNA7 [ExTRI; PMID 16033766]
13. REL complex induces transcription of CHRNA7 [ExTRI; PMID 20926142]
14. RELA complex induces transcription of CHRNA7 [ExTRI; PMID 20926142]
15. RELA+RELB complex induces transcription of CHRNA7 [ExTRI; PMID 20926142]
16. RELB complex induces transcription of CHRNA7 [ExTRI; PMID 20926142]
17. REL+RELA complex induces transcription of CHRNA7 [ExTRI; PMID 20926142]
18. REL+RELB complex induces transcription of CHRNA7 [ExTRI; PMID 20926142]
19. TFAP2A (Transcription factor AP-2-alpha) induces transcription of CHRNA7 [ExTRI, RegNetwork, TRED, DoRothEA confidence D; PMID 21979958]
20. USF1 (Upstream stimulatory factor 1) induces transcription of CHRNA7 [ExTRI; PMID 11278551]
21. Transcription factors without a cited paper, each regulates transcription of CHRNA7: CEBPA, CTCF, E2F1, ESR1, ETS1, FOS, FOXA1, FOXP1, GATA2, HNF4A, MITF, PRDM14, TAL1, TP53, VDR, ZNF263 [PAZAR, DoRothEA confidence D]; CREB1 [RegNetwork, TRED, DoRothEA confidence D]; GATA3, TFAP2C [JASPAR, PAZAR, DoRothEA confidence C]